A KEGG organism pathway
Organism: Hoylesella buccalis (Prokaryotes > Bacteria > Bacteroidota > Hoylesella)
Projected from a reference pathway through KEGG orthologs, so not all of it need apply to this organism.

Genes:
* mutS (LK429_05045): DNA mismatch repair protein MutS [K03555]
* LK429_10195: Smr/MutS family protein [K07456]
* mutL (LK429_05770): DNA mismatch repair endonuclease MutL [K03572]
* LK429_11265: UvrD-helicase domain-containing protein [K03657; EC 5.6.2.4]
* xseA (LK429_00870): exodeoxyribonuclease VII large subunit [K03601; EC 3.1.11.6]
* xseB (LK429_00865): exodeoxyribonuclease VII small subunit [K03602; EC 3.1.11.6]
* recJ (LK429_09560): single-stranded-DNA-specific exonuclease RecJ [K07462; EC 3.1.-.-]
* ssb (LK429_12125): single-stranded DNA-binding protein [K03111]
* dnaE (LK429_08135): DNA polymerase III subunit alpha [K02337; EC 2.7.7.7]
* dnaN (LK429_10615): DNA polymerase III subunit beta [K02338; EC 2.7.7.7]
* LK429_01845: DNA polymerase III subunit gamma/tau [K02343; EC 2.7.7.7]
* holA (LK429_09330): DNA polymerase III subunit delta [K02340; EC 2.7.7.7]
* LK429_07740: DNA polymerase III subunit delta [K02341; EC 2.7.7.7]
* LK429_08485: 3'-5' exonuclease [K02342; EC 2.7.7.7]
* LK429_10610: 3'-5' exonuclease [K02342; EC 2.7.7.7]
* LK429_04840: DNA adenine methylase [K06223; EC 2.1.1.72]

Name of this pathway: Mismatch repair - Hoylesella buccalis
KEGG pathway pbuc03430
Class: Genetic Information Processing > Replication and repair

DNA mismatch repair (MMR) is a highly conserved biological pathway that plays a key role in maintaining genomic stability. MMR corrects DNA mismatches generated during DNA replication, thereby preventing mutations from becoming permanent in dividing cells. MMR also suppresses homologous recombination and was recently shown to play a role in DNA damage signaling. Defects in MMR are associated with genome-wide instability, predisposition to certain types of cancer including HNPCC, resistance to certain chemotherapeutic agents, and abnormalities in meiosis and sterility in mammalian systems. The Escherichia coli MMR pathway has been extensively studied and is well characterized. In E. coli, the mismatch-activated MutS-MutL-ATP complex licenses MutH to incise the nearest unmethylated GATC sequence. UvrD and an exonuclease generate a gap. This gap is filled by pol III and DNA ligase. The GATC sites are then methylated by Dam. Several human MMR proteins have been identified based on their homology to E. coli MMR proteins. These include human homologs of MutS and MutL. Although E. coli MutS and MutL proteins are homodimers, human MutS and MutL homologs are heterodimers. The role of hemimethylated dGATC sites as a signal for strand discrimination is not conserved from E. coli to human. Human MMR is presumed to be nick-directed in vivo, and is thought to discriminate daughter and template strands using a strand-specific nick.
